Organism: Pseudobdellovibrio exovorus JSS. Proteins placed by automatic annotation (unreviewed entries).

Sub-pathway: L-seryl-tRNA(Sec) from L-serine and tRNA(Sec)
Step 1 of 1: serine--tRNA ligase (EC 6.1.1.11). Genes: serS (A11Q_89, M4VMJ7)
  tRNA(Ser) + L-serine + ATP = L-seryl-tRNA(Ser) + AMP + diphosphate + H(+) [RHEA:12292]
  tRNA(Sec) + L-serine + ATP = L-seryl-tRNA(Sec) + AMP + diphosphate + H(+) [RHEA:42580]

Pathway: selenocysteinyl-tRNA(Sec) biosynthesis (aminoacyl-trna biosynthesis) in Pseudobdellovibrio exovorus JSS.
